MapMan bin: Protein homeostasis > ubiquitin-proteasome system > ubiquitin-fold protein deconjugation > ubiquitin deconjugation > UBP deubiquitinase activities > deubiquitinase (UBP15-21)
Species: Oryza alta
Database: MapMan bin assignment (PLAZA 5.0)
Identifier: 19.2.3.1.1.6
Parent bin: Protein homeostasis > ubiquitin-proteasome system > ubiquitin-fold protein deconjugation > ubiquitin deconjugation > UBP deubiquitinase activities

Genes assigned to this bin (7):
- GWHGAZTO095633
- GWHGAZTO098235
- GWHGAZTO069133
- GWHGAZTO051827
- GWHGAZTO017408
- GWHGAZTO048999
- GWHGAZTO088661
